Organism: Saccharothrix syringae. Proteins placed by automatic annotation (unreviewed entries).

Sub-pathway: L-glutamate from L-proline
Step 1 of 2: proline dehydrogenase (EC 1.5.5.2). Genes: EKG83_06350 (A0A5Q0GSR8)
  L-proline + a quinone = (S)-1-pyrroline-5-carboxylate + a quinol + H(+) [RHEA:23784]
Step 2 of 2: L-glutamate gamma-semialdehyde dehydrogenase (EC 1.2.1.88). Genes: pruA (EKG83_06355, A0A5Q0GSV4)
  L-glutamate 5-semialdehyde + NAD(+) + H2O = L-glutamate + NADH + 2 H(+) [RHEA:30235]

Pathway: L-proline degradation into L-glutamate (amino-acid degradation) in Saccharothrix syringae.
